Organism: Schrenkiella parvula
Source: MapMan bin assignment (PLAZA 5.0)

Genes assigned to this bin (3):
- Sp1g17420
- Sp5g30440
- Sp6g27450

MapMan bin: Redox homeostasis > ascorbate-based redox regulation > dehydroascorbate reductase (DHAR)
Identifier: 10.5.3
Parent bin: Redox homeostasis > ascorbate-based redox regulation
